LPS lipid A biosynthesis in Pseudomonas wadenswilerensis

Class: Bacterial outer membrane biogenesis. Proteins placed by automatic annotation (unreviewed entries).

Member: glucosamine-1-phosphate N-acetyltransferase (EC 2.3.1.157); UDP-N-acetylglucosamine diphosphorylase (EC 2.7.7.23). Genes: glmU (CCOS864_00131, A0A380SRV7)
  alpha-D-glucosamine 1-phosphate + acetyl-CoA = N-acetyl-alpha-D-glucosamine 1-phosphate + CoA + H(+) [RHEA:13725]
  N-acetyl-alpha-D-glucosamine 1-phosphate + UTP + H(+) = UDP-N-acetyl-alpha-D-glucosamine + diphosphate [RHEA:13509]
Member: UDP-3-O-(3-hydroxymyristoyl)glucosamine N-acyltransferase (EC 2.3.1.191). Genes: lpxD (CCOS864_04358, A0A380T5U5)
  a UDP-3-O-[(3R)-3-hydroxyacyl]-alpha-D-glucosamine + a (3R)-hydroxyacyl-[ACP] = a UDP-2-N,3-O-bis[(3R)-3-hydroxyacyl]-alpha-D-glucosamine + holo-[ACP] + H(+) [RHEA:53836]
Member: lipid-A-disaccharide synthase (EC 2.4.1.182). Genes: lpxB (CCOS864_04355, A0A380T4K4)
  a lipid X + a UDP-2-N,3-O-bis[(3R)-3-hydroxyacyl]-alpha-D-glucosamine = a lipid A disaccharide + UDP + H(+) [RHEA:67828]
